Organism: Mus musculus (translated from human by orthology)
Evidence: text mining, prediction, high-throughput screens or automatic expansion of pathway diagrams; not curated as such by hand

Text-mined or predicted regulation:
- Ccnb1 (G2/mitotic-specific cyclin-B1) acts on [this gene product] [RLIMS-P; PMID 19369249]
- E2f4 (Transcription factor E2F4) regulates transcription of [this gene product] [HTRIdb, PAZAR, DoRothEA confidence D; PMID 17531812]
- Rarb (Retinoic acid receptor beta) induces transcription of [this gene product] [ExTRI; PMID 1850696]
- Tp53 (Cellular tumor antigen p53) induces transcription of [this gene product] [ExTRI; PMID 16061649]
- Transcription factors without a cited paper, each regulates transcription of [this gene product]: Ets1, Fos, Foxa1, Foxp1, Hnf4a, Runx1, Spi1 [PAZAR, DoRothEA confidence D]

Target: Ckap2
Identifier: Q3V1H1
Protein name: Cytoskeleton-associated protein 2